7,8-dihydroneopterin triphosphate biosynthesis in Halomonas urmiana

Class: Cofactor biosynthesis. Proteins placed by automatic annotation (unreviewed entries).

Sub-pathway: 7,8-dihydroneopterin triphosphate from GTP
Step 1 of 1: GTP cyclohydrolase I (EC 3.5.4.16). Genes: folE (FEI13_04160, A0A5R8MK66), folE2 (FEI13_05715, A0A5R8MKE3)
  GTP + H2O = 7,8-dihydroneopterin 3'-triphosphate + formate + H(+) [RHEA:17473]
